L-phenylalanine biosynthesis in Pistricoccus aurantiacus

Class: Amino-acid biosynthesis. Proteins placed by automatic annotation (unreviewed entries).

Sub-pathway: phenylpyruvate from prephenate
Step 1 of 1: prephenate dehydratase (EC 4.2.1.51); chorismate mutase (EC 5.4.99.5). Genes: pheA (FGL86_12005, A0A5B8STT0)
  prephenate + H(+) = 3-phenylpyruvate + CO2 + H2O [RHEA:21648]
  chorismate = prephenate [RHEA:13897]
